Organism: Psychroflexus halocasei. Proteins placed by automatic annotation (unreviewed entries).

Sub-pathway: adenosylcobalamin from cob(II)yrinate a,c-diamide
Step 2 of 7: corrinoid adenosyltransferase (EC 2.5.1.17). Genes: SAMN05421540_108100 (A0A1H4CPP5)
  2 cob(II)yrinate a,c diamide + reduced [electron-transfer flavoprotein] + 2 ATP = 2 adenosylcob(III)yrinate a,c-diamide + 2 triphosphate + oxidized [electron-transfer flavoprotein] + 3 H(+) [RHEA:11528]
  2 cob(II)alamin + reduced [electron-transfer flavoprotein] + 2 ATP = 2 adenosylcob(III)alamin + 2 triphosphate + oxidized [electron-transfer flavoprotein] + 3 H(+) [RHEA:28671]

Pathway: adenosylcobalamin biosynthesis (cofactor biosynthesis) in Psychroflexus halocasei.
